Organism: Streptomyces cadmiisoli. Proteins placed by automatic annotation (unreviewed entries).

Sub-pathway: IMP from 5-formamido-1-(5-phospho-D-ribosyl)imidazole-4-carboxamide
Step 1 of 1: IMP cyclohydrolase (EC 3.5.4.10); phosphoribosylaminoimidazolecarboxamide formyltransferase (EC 2.1.2.3). Genes: purH (DN051_16320, A0A2Z4IYY8)
  IMP + H2O = 5-formamido-1-(5-phospho-D-ribosyl)imidazole-4-carboxamide [RHEA:18445]
  (6R)-10-formyltetrahydrofolate + 5-amino-1-(5-phospho-beta-D-ribosyl)imidazole-4-carboxamide = 5-formamido-1-(5-phospho-D-ribosyl)imidazole-4-carboxamide + (6S)-5,6,7,8-tetrahydrofolate [RHEA:22192]

Sub-pathway: N(1)-(5-phospho-D-ribosyl)glycinamide from 5-phospho-alpha-D-ribose 1-diphosphate
Step 1 of 2: amidophosphoribosyltransferase (EC 2.4.2.14). Genes: purF (DN051_20815, A0A2Z4J1D9)
  5-phospho-beta-D-ribosylamine + L-glutamate + diphosphate = 5-phospho-alpha-D-ribose 1-diphosphate + L-glutamine + H2O [RHEA:14905]
Step 2 of 2: phosphoribosylamine--glycine ligase (EC 6.3.4.13). Genes: purD (DN051_20720, A0A2Z4J1P2)
  5-phospho-beta-D-ribosylamine + glycine + ATP = N(1)-(5-phospho-beta-D-ribosyl)glycinamide + ADP + phosphate + H(+) [RHEA:17453]

Sub-pathway: N(2)-formyl-N(1)-(5-phospho-D-ribosyl)glycinamide from N(1)-(5-phospho-D-ribosyl)glycinamide (10-formyl THF route)
Step 1 of 1: phosphoribosylglycinamide formyltransferase 1 (EC 2.1.2.2). Genes: purN (DN051_16325, A0A2Z4IYS9)
  N(1)-(5-phospho-beta-D-ribosyl)glycinamide + (6R)-10-formyltetrahydrofolate = N(2)-formyl-N(1)-(5-phospho-beta-D-ribosyl)glycinamide + (6S)-5,6,7,8-tetrahydrofolate + H(+) [RHEA:15053]

Sub-pathway: 5-amino-1-(5-phospho-D-ribosyl)imidazole from N(2)-formyl-N(1)-(5-phospho-D-ribosyl)glycinamide
Step 1 of 2: phosphoribosylformylglycinamidine synthase (EC 6.3.5.3). Genes: purS (DN051_20780, A0A2Z4J1D5), purL (DN051_20790, A0A2Z4J1Q1)
  N(2)-formyl-N(1)-(5-phospho-beta-D-ribosyl)glycinamide + L-glutamine + ATP + H2O = 2-formamido-N(1)-(5-O-phospho-beta-D-ribosyl)acetamidine + L-glutamate + ADP + phosphate + H(+) [RHEA:17129]
Step 1 of 2: phosphoribosylformylglycinamidine synthase (EC 6.3.5.3); glutaminase (EC 3.5.1.2). Genes: purQ (DN051_20785, A0A2Z4J0U7)
  N(2)-formyl-N(1)-(5-phospho-beta-D-ribosyl)glycinamide + L-glutamine + ATP + H2O = 2-formamido-N(1)-(5-O-phospho-beta-D-ribosyl)acetamidine + L-glutamate + ADP + phosphate + H(+) [RHEA:17129]
  L-glutamine + H2O = L-glutamate + NH4(+) [RHEA:15889]
Step 2 of 2: phosphoribosylformylglycinamidine cyclo-ligase (EC 6.3.3.1). Genes: purM (DN051_20820, A0A2Z4J0P5)
  2-formamido-N(1)-(5-O-phospho-beta-D-ribosyl)acetamidine + ATP = 5-amino-1-(5-phospho-beta-D-ribosyl)imidazole + ADP + phosphate + H(+) [RHEA:23032]

Sub-pathway: 5-amino-1-(5-phospho-D-ribosyl)imidazole-4-carboxylate from 5-amino-1-(5-phospho-D-ribosyl)imidazole (N5-CAIR route)
Step 1 of 2: 5-(carboxyamino)imidazole ribonucleotide synthase (EC 6.3.4.18). Genes: purK (DN051_23355, A0A2Z4J222)
  5-amino-1-(5-phospho-beta-D-ribosyl)imidazole + hydrogencarbonate + ATP = 5-carboxyamino-1-(5-phospho-D-ribosyl)imidazole + ADP + phosphate + 2 H(+) [RHEA:19317]
Step 2 of 2: 5-(carboxyamino)imidazole ribonucleotide mutase (EC 5.4.99.18). Genes: purE (DN051_23360, A0A2Z4J4E5)
  5-carboxyamino-1-(5-phospho-D-ribosyl)imidazole + H(+) = 5-amino-1-(5-phospho-D-ribosyl)imidazole-4-carboxylate [RHEA:13193]

Sub-pathway: 5-amino-1-(5-phospho-D-ribosyl)imidazole-4-carboxamide from 5-amino-1-(5-phospho-D-ribosyl)imidazole-4-carboxylate
Step 1 of 2: phosphoribosylaminoimidazolesuccinocarboxamide synthase (EC 6.3.2.6). Genes: purC (DN051_20735, A0A2Z4J108)
  5-amino-1-(5-phospho-D-ribosyl)imidazole-4-carboxylate + L-aspartate + ATP = (2S)-2-[5-amino-1-(5-phospho-beta-D-ribosyl)imidazole-4-carboxamido]succinate + ADP + phosphate + 2 H(+) [RHEA:22628]
Step 2 of 2: adenylosuccinate lyase (EC 4.3.2.2). Genes: DN051_32725 (A0A2Z4J6T7)
  (2S)-2-[5-amino-1-(5-phospho-beta-D-ribosyl)imidazole-4-carboxamido]succinate = 5-amino-1-(5-phospho-beta-D-ribosyl)imidazole-4-carboxamide + fumarate [RHEA:23920]
  N(6)-(1,2-dicarboxyethyl)-AMP = fumarate + AMP [RHEA:16853]

Sub-pathway: formate from 10-formyl-5,6,7,8-tetrahydrofolate
Step 1 of 1: formyltetrahydrofolate deformylase (EC 3.5.1.10). Genes: purU (DN051_22090, A0A2Z4J1K5)
  (6R)-10-formyltetrahydrofolate + H2O = (6S)-5,6,7,8-tetrahydrofolate + formate + H(+) [RHEA:19833]

Pathway: IMP biosynthesis via de novo pathway (purine metabolism) in Streptomyces cadmiisoli.
